A pathway in Mus musculus.

Steps of the pathway (the order is not curated; it follows the arrows of the diagram):
1. (Ifng, Liposaccharides, PGE2, Ifnb1, Tnf, TGFβ, Ahr, Tlr4, Il1r2) stimulates Ido1 (PMID 31954874)
2. Ido1 leads to Depletion of cytosolic tryptophan (dashed line; PMID 31954874)
3. Depletion of cytosolic tryptophan stimulates Eif2ak4 (PMID 31954874, 31736978)
4. Eif2ak4 inhibits Eif2ak1 + Cell cycle arrest
5. Ifng stimulates Ido2 (PMID 31790802)
6. Ifng leads to BH4 (PMID 20811799)
7. Tryptophan leads to [Serotonin/Melatonin Pathway]
8. Tryptophan leads to Depletion of cytosolic tryptophan (dashed line; PMID 31736978)
9. Tryptophan is converted to N-Formylkynurenine (catalysed by Tdo2, Ido1, Ido2; PMID 31954874)
10. [Serotonin/Melatonin Pathway] is converted to Melatonin
11. [Serotonin/Melatonin Pathway] leads to Reduction of ROS (dashed line)
12. Melatonin leads to [JNK Signaling Pathway] (PMID 28118532)
13. [JNK Signaling Pathway] stimulates Foxo1 (PMID 28118532)
14. Foxo1 binds IDO1 promoter (PMID 28118532)
15. IDO1 promoter -- Ido1 (PMID 28118532)
16. N-Formylkynurenine is converted to Kynurenic acid (catalysed by Aadat)
17. N-Formylkynurenine is converted to Kynurenine (catalysed by Afmid; PMID 31954874)
18. N-Formylkynurenine is converted to Anthranilic acid (catalysed by Kynu)
19. Kynurenine binds Ahr (PMID 31954874, 31790802, 31736978)
20. Kynurenine stimulates Trp53 (PMID 31812582)
21. Kynurenine inhibits miR-210-3p (PMID 31790802)
22. Kynurenine stimulates miR-493-5p (PMID 31790802)
23. Kynurenine -- other miRNAs (PMID 31790802)
24. Kynurenine is converted to 3-HK (catalysed by Kmo)
25. Ahr -- [AhR Signaling Pathway] (PMID 31812582)
26. [AhR Signaling Pathway] inhibits Autophagy (PMID 31812582)
27. [AhR Signaling Pathway] stimulates Oxidative stress (PMID 31812582)
28. Trp53 stimulates Cdkn1a (PMID 31812582)
29. Cdkn1a is converted to Senescence (PMID 31812582)
30. miR-210-3p leads to Protection against ROS (PMID 31790802)
31. miR-210-3p inhibits Apoptosis (PMID 31790802)
32. miR-493-5p inhibits Klf5
33. Klf5 stimulates Apoptosis (PMID 31790802)
34. Klf5 inhibits Cell differentiation (PMID 31790802)
35. Klf5 inhibits Cell proliferation (PMID 31790802)
36. other miRNAs -- Glutathionine metabolism
37. Glutathionine metabolism leads to Reduction of ROS (dashed line)
38. 3-HK is converted to Xanthurenic acid (catalysed by Aadat)
39. 3-HK is converted to 3-HAA (catalysed by Kynu)
40. 3-HK stimulates Arachidonic acid metabolism; Lipid peroxidation (dashed line; PMID 20811799)
41. Xanthurenic acid leads to BH4 (PMID 31616242)
42. 3-HAA is converted to Cinnavalininate
43. 3-HAA is converted to ACMSA (catalysed by Haao)
44. 3-HAA stimulates Arachidonic acid metabolism; Lipid peroxidation (dashed line; PMID 20811799)
45. ACMSA is converted to Quinolinic acid
46. ACMSA is converted to AMSA (catalysed by Acmsd)
47. Quinolinic acid stimulates Nos1 (PMID 20811799)
48. Quinolinic acid stimulates Arachidonic acid metabolism; Lipid peroxidation (dashed line; PMID 20811799)
49. Quinolinic acid is converted to NAMN (catalysed by Qprt)
50. NAMN is converted to NAAD
51. NAAD is converted to NAD+
52. NAD+ -- change in NAD+/NADH
53. NAD+ leads to ([TCA Cycle], [Glycolysis]) (dashed line)
54. AMSA is converted to Picolinic acid
55. AMSA is converted to glutaryl-coA
56. Picolinic acid stimulates Nos1 (PMID 20811799)
57. Picolinic acid stimulates Arachidonic acid metabolism; Lipid peroxidation (dashed line; PMID 20811799)
58. glutaryl-coA is converted to Glutaconyl-CoA
59. Glutaconyl-CoA is converted to Crotonyl-CoA
60. Crotonyl-CoA is converted to (S)-3-hydroxy- butanoyl-CoA
61. (S)-3-hydroxy- butanoyl-CoA is converted to acetoacetyl-CoA
62. acetoacetyl-CoA is converted to Acetyl-CoA
63. Acetyl-CoA leads to ([TCA Cycle], [Glycolysis])
64. Acetyl-CoA is converted to Coenzyme A
65. Anthranilic acid is converted to 3-HAA
66. (BH4, Nos1) leads to Inflammation (dashed line; PMID 31616242)
67. Arachidonic acid metabolism stimulates Inflammation (PMID 20811799)
68. Fatty Acid Oxidation stimulates Qprt (PMID 31676443)

Gene products (24): Kmo, Ifng, Ido1, Eif2ak1, Haao, Nos1, Cat, Trp53, Acmsd, Foxo1, Tdo2, Kynu, Klf5, Cdkn1a, Afmid, Qprt, Aadat, Ido2, Ifnb1, Tnf, Ahr, Tlr4, Il1r2, Eif2ak4

Small molecules: BH4 (CHEBI:15372), Glutaconyl-CoA (HMDB01290), ACMSA (PubChem-compound 5280673), NAAD (HMDB01179), Anthranilic acid (CHEBI:30754), Kynurenic acid (CHEBI:18344), Coenzyme A (CHEBI:15346), 3-HK (CHEBI:1547), Cinnavalininate (CHEBI:3715), glutaryl-coA (CHEBI:15524), Kynurenine (CHEBI:28683), 3-HAA (CHEBI:15793), Picolinic acid (HMDB02243), AMSA (CHEBI:15745), acetoacetyl-CoA (Wikidata Q2639429), NAMN (CHEBI:15763), Melatonin (CHEBI:16796), NAD+ (CHEBI:15846), N-Formylkynurenine (CHEBI:18377), Xanthurenic acid (HMDB00881), Acetyl-CoA (HMDB01206), PGE2 (CHEBI:606564), Crotonyl-CoA (CHEBI:15473), Tryptophan (CHEBI:27897), Quinolinic acid (HMDB00232), (S)-3-hydroxy- butanoyl-CoA (Wikidata Q27089442)

Pathway name: Kynurenine pathway and links to cell senescence
Organism: Mus musculus. WikiPathways WP5044.
This pathway was inferred from Homo sapiens pathway WP5044.gpml (WP5044_r134362) with a 86.0% conversion rate.
Classified as: cellular senescence pathway; kynurenine metabolic pathway

Most studies were done on C. elegans and mice or in vitro on human/ mouse cells

The kynurenine pathway is the major path for Tryptophan (Trp) breakdown (Castro-Portuguez & Sutphin, 2020; Dalton et al.,2020; Kondrikov et al., 2020; Li, Oxenkrug & Yang, 2017; Lindquist et al., 2020; Lugo-Huitron et al., 2013; Oxenkrug, 2011; Platten et al., 2019; Savitz, 2019; Soegdrageret al., 2019; Tan & Guillemin, 2019). The kynurenine (Kyn)/Trp ratio is proposed to be an accurate indicator of biological age as well as an indicator of risk for age-related diseases (Castro-Portuguez & Sutphin, 2020;  Li et al., 2017; Lindquist et al., 2020; Oxenkrug, 2011; Platten et al., 2019; Savitz, 2019; Soegdrageret al., 2019). 
 
The first and also rate-limiting enzymes that determine rate of Trp conversion into N-formylkynurenine and further on into Kyn are tryptophan-2,3-dioxygenase (TDO) and indoleamine-2,3-dioxygenase (IDO), out of which the IDO isoform IDO1 is the most important (Castro-Portuguez & Sutphin, 2020; Dalton et al.,2020;  Li et al., 2017; Lindquist et al., 2020; Lugo-Huitron et al., 2013; Minhas et al., 2018; Oxenkrug, 2011; Platten et al., 2019; Savitz, 2019; Soegdrageret al., 2019; Tan & Guillemin, 2019). This catalytic enzyme is activated by pro-inflammatory cytokines such as interleukins, interferons gamma and beta or the aryl hydrocarbon receptor (AhR) (Castro-Portuguez & Sutphin, 2020; Dalton et al.,2020; Kondrikov et al., 2020; Li et al., 2017; Lindquist et al., 2020; Lugo-Huitron et al., 2013; Oxenkrug, 2011; Platten et al., 2019; Savitz, 2019; Soegdrageret al., 2019; Tan & Guillemin, 2019). 
 
Next, N-formylkynurenine is converted either into kynurenic acid by a kynurenine aminotransferase (KAT), anthranilic acid by kynureninase or, into Kyn by formidase (AFMID) (Castro-Portuguez & Sutphin, 2020). Kyn can alter the regulation of cell cycle and proliferation and induce oxidative stress through by inducing the transcription of multiple miRNAs (Dalton et al., 2020),  activating the p53/p21 pathway (Kondrikov et al., 2020) and  binding to AhR, resulting in a positive feedback loop, while further promoting oxidative stress (Castro-Portuguez & Sutphin, Dalton et al., 2020; 2020, Kondrikov et al., 2020). 
 
Kyn is further converted into 3-hydroxykynurenine (3HK) by kynurenine monooxygenase (KMO), then Kynureninase converts 3HK into 3-hydroxyanthranilic acid (3HAA) and then into 2-amino-3-carboxymuconate-6-semialdehyde (ACMSA) (Castro-Portuguez & Sutphin, 2020, Lindquist et al., 2020; Lugo-Huitron et al., 2013; Platten et al., 2019; Savitz, 2019; Tan & Guillemin, 2019). 3-HK can alternatively be converted into xanthurenic acid, a metabolite that modulates the tetrahydrobiopterin (BH4) pathway,(Tan & Guillemin, 2019). 3HAA can be converted either into quinolinic acid and from there enter the de novo NAD synthesis due to the enzymatic action of nicotinate-nucleotide pyrophosphorylase (QPRT), or it can be converted into 2-aminomuconate-6-semialdehyde (AMSA) which can be converted into glutaryl-CoA and enter the TCA cycle and glycolysis (Castro-Portuguez & Sutphin, 2020; Lindquist et al., 2020; Lugo-Huitron et al., 2013; Platten et al., 2019; Savitz, 2019; Tan & Guillemin, 2019). 

Kynurenine Pathway Library (https://enamine.net/hit-finding/focused-libraries/view-all/immuno-oncology-library/kynurenine-pathway-library) was also used as a reference for this pathway.

Linked pathways: Serotonin/Melatonin Pathway; NAD de novo Synthesis; AhR Signaling Pathway; TCA Cycle; JNK Signaling Pathway; Glycolysis
Diagram labels: Central Kynurenine Pathway; 99%
Notes on components:
- Kmo: Mitochondral-associated enzyme
- TGFβ: P01137; P10600; P61812
- Ahr: mice stem cells used
Literature for components:
- Kmo: PMID 31954874
- miR-210-3p: PMID 31790802
- Ifng: PMID 31954874, 31676443, 20811799
- NAD+: PMID 31954874
- Afmid: PMID 31954874
- Ahr: PMID 31812582
- Tlr4: PMID 31954874, 20811799
- Il1r2: PMID 31954874, 20811799, 30980044, 31736978
References:
- Castro-Portuguez R et al. (2020) Kynurenine pathway, NAD + synthesis, and mitochondrial function: Targeting tryptophan metabolism to promote longevity and healthspan Exp Gerontol. PMID 31954874
- Kondrikov D et al. (2020) Kynurenine inhibits autophagy and promotes senescence in aged bone marrow mesenchymal stem cells through the aryl hydrocarbon receptor pathway. Exp Gerontol. PMID 31812582
- (2017) Regulating the balance between the kynurenine and serotonin pathways of tryptophan metabolism FEBS J.. PMID 28118532
- Savitz J (2020) The kynurenine pathway: a finger inevery pie. Mol Psychiatry. PMID 30980044
- Oxenkrug GF (2011) Interferon-gamma-inducible kynurenines/pteridines inflammation cascade: implications for aging and aging-associated psychiatric and medical disorders. J Neural Transm (Vienna). PMID 20811799
- Tan VX et al. (2019) Kynurenine Pathway Metabolites as Biomarkers for Amyotrophic Lateral Sclerosis. Front Neurosci. PMID 31616242
- Alicia Usategui et al. (2020) Role of tryptophan metabolism on senescent synovial fibroblasts https://www.jimmunol.org/content/204/1_Supplement/79.14; Role of tryptophan metabolism on senescent synovial fibroblasts; 2020; The Journal of Immunology. DOI 10.4049/jimmunol.204.Supp.79.14
- Tryptophan metabolism, map00380 https://www.genome.jp/dbget-bin/www_bget?pathway:map00380. KEGG Pathway map00380
- Lindquist C et al. (2020) Increased fatty acid oxidation and mitochondrial proliferation in liver are associated with increased plasma kynurenine metabolites and nicotinamide levels in normolipidemic and carnitine-depleted rats. Biochim Biophys Acta Mol Cell Biol Lipids. PMID 31676443
- Sorgdrager FJH et al. . PMID 31736978
- Denise Slenter Tryptophan catabolism leading to NAD+ production (Homo sapiens) https://www.wikipathways.org/index.php/Pathway:WP4210. WikiPathways WP4210
- Dalton S et al. (2020) Accumulation of kynurenine elevates oxidative stress and alters microRNA profile in human bone marrow stromal cells. Exp Gerontol. PMID 31790802